A KEGG organism pathway
Organism: Sulfurisphaera javensis (Prokaryotes > Archaea > Thermoproteota > Sulfurisphaera)
Projected from a reference pathway through KEGG orthologs, so not all of it need apply to this organism.
Only part of this genome's gene assignments is listed here.

[Reactions]
Ammonia => L-Glutamine. ATP + L-Glutamate + Ammonia <=> ADP + Orthophosphate + L-Glutamine (R00253, EC 6.3.1.2). Catalysed by glutamine synthetase: SJAV_15840.
HCO3- + Cyanate => Carbamate. Cyanate + H+ + HCO3- <=> CO2 + Carbamate (R03546, EC 4.2.1.104). Catalysed by cyanate lyase: cynS (SJAV_19440).

[Other genes on the map]
SJAV_19740: MFS transporter [K02575]

The pathway described above: Nitrogen metabolism - Sulfurisphaera javensis
KEGG pathway sjv00910
Class: Metabolism > Energy metabolism
